Lipoprotein biosynthesis (diacylglyceryl transfer) in Arenibacter echinorum

Class: Protein modification. Proteins placed by automatic annotation (unreviewed entries).

Member: phosphatidylglycerol--prolipoprotein diacylglyceryl transferase (EC 2.5.1.145). Genes: lgt (LV92_00203, A0A327RGZ5)
  L-cysteinyl-[prolipoprotein] + a 1,2-diacyl-sn-glycero-3-phospho-(1'-sn-glycerol) = an S-1,2-diacyl-sn-glyceryl-L-cysteinyl-[prolipoprotein] + sn-glycerol 1-phosphate + H(+) [RHEA:56712]
